L-proline degradation into L-glutamate in Motiliproteus coralliicola

Class: Amino-acid degradation. Proteins placed by automatic annotation (unreviewed entries).

Sub-pathway: L-glutamate from L-proline
Step 2 of 2: L-glutamate gamma-semialdehyde dehydrogenase (EC 1.2.1.88); proline dehydrogenase (EC 1.5.5.2). Genes: DV711_06545 (A0A369WSY4)
  L-glutamate 5-semialdehyde + NAD(+) + H2O = L-glutamate + NADH + 2 H(+) [RHEA:30235]
  L-proline + a quinone = (S)-1-pyrroline-5-carboxylate + a quinol + H(+) [RHEA:23784]
